# RNA degradation - Bacillus aerius
KEGG pathway baei03018
Organism: Bacillus aerius (Prokaryotes > Bacteria > Bacilli > Bacillus)
Projected from a reference pathway through KEGG orthologs, so not all of it need apply to this organism.
Class: Genetic Information Processing > Folding, sorting and degradation

## Genes
  eno (RE735_03770): phosphopyruvate hydratase [K01689; EC 4.2.1.11]
  pnp (RE735_11475): polyribonucleotide nucleotidyltransferase [K00962; EC 2.7.7.8]
  rnr (RE735_03875): ribonuclease R [K12573; EC 3.1.13.1]
  RE735_06450: DEAD/DEAH box helicase [K05592; EC 5.6.2.7]
  RE735_16725: DEAD/DEAH box helicase [K05592; EC 5.6.2.7]
  RE735_09540: ATP-dependent DNA helicase RecQ [K03654; EC 5.6.2.4]
  recQ (RE735_10465): DNA helicase RecQ [K03654; EC 5.6.2.4]
  rho (RE735_02465): transcription termination factor Rho [K03628]
  rny (RE735_11330): ribonuclease Y [K18682; EC 3.1.-.-]
  rnjB (RE735_11425): ribonuclease J2 [K12574; EC 3.1.-.-]
  rnjA (RE735_12600): ribonuclease J1 [K12574; EC 3.1.-.-]
  pfkA (RE735_06575): 6-phosphofructokinase [K00850; EC 2.7.1.11]
  dnaK (RE735_08300): molecular chaperone DnaK [K04043]
  groL (RE735_16290): chaperonin GroEL [K04077; EC 5.6.1.7]
  hfq (RE735_11205): RNA chaperone Hfq [K03666]
